Propanoyl-CoA degradation in Rhodobacter viridis

Class: Metabolic intermediate metabolism. Proteins placed by automatic annotation (unreviewed entries).

Sub-pathway: succinyl-CoA from propanoyl-CoA
Step 1 of 3: propionyl-CoA carboxylase (EC 6.4.1.3). Genes: C8J30_10552 (A0A318TZ39)
  propanoyl-CoA + hydrogencarbonate + ATP = (S)-methylmalonyl-CoA + ADP + phosphate + H(+) [RHEA:23720]
